Membrane Lipid Metabolism in Kitasatospora mediocidica KCTC 9733
Subsystem of EMBL GEMs Kitasatospora mediocidica KCTC 9733, a genome-scale metabolic model of Kitasatospora mediocidica KCTC 9733. It holds 50 reactions and 36 genes.
The model file names no subsystems; reactions are grouped by the subsystem or pathway that their identifiers have in BiGG, VMH, KEGG or MetaCyc, so a group may be only a fragment of its pathway.

1. Acyl-CoA dehydrogenase (butanoyl-CoA) (ACOAD1f), EC 1.3.99.3
   Butanoyl-CoA + FAD <-> Crotonoyl-CoA + FADH2  (cytosol)
   Genes: WP_035795954.1 or WP_035799038.1 or WP_035801092.1 or WP_035805064.1 or WP_035805067.1 or WP_035805234.1 or WP_051967517.1

2. 3-hydroxyacyl-CoA dehydratase (3-hydroxybutanoyl-CoA) (ECOAH1), EC 4.2.1.55
   (S)-3-Hydroxybutanoyl-CoA <-> Crotonoyl-CoA + H2O  (cytosol)
   Genes: WP_035794127.1 or WP_035794348.1 or WP_035795142.1

3. Acyl-CoA dehydrogenase (hexanoyl-CoA) (ACOAD2f), EC 1.3.99.3
   FAD + Hexanoyl-CoA (n-C6:0CoA) <-> FADH2 + Trans-Hex-2-enoyl-CoA  (cytosol)
   Genes: WP_035795954.1 or WP_035799038.1 or WP_035801092.1 or WP_035805064.1 or WP_035805067.1 or WP_035805234.1 or WP_051967517.1

4. 3-hydroxyacyl-CoA dehydratase (3-hydroxyhexanoyl-CoA) (ECOAH2), EC 4.2.1.74
   (S)-3-Hydroxyhexanoyl-CoA <-> H2O + Trans-Hex-2-enoyl-CoA  (cytosol)
   Genes: WP_035794127.1 or WP_035794348.1 or WP_035795142.1

5. Acyl-CoA dehydrogenase (octanoyl-CoA) (ACOAD3f), EC 1.3.99.3
   FAD + Octanoyl-CoA (n-C8:0CoA) <-> FADH2 + Trans-Oct-2-enoyl-CoA  (cytosol)
   Genes: WP_035795954.1 or WP_035799038.1 or WP_035801092.1 or WP_035805064.1 or WP_035805067.1 or WP_035805234.1 or WP_051967517.1

6. 3-hydroxyacyl-CoA dehydratase (3-hydroxyoctanoyl-CoA) (ECOAH3), EC 4.2.1.74
   (S)-3-Hydroxyoctanoyl-CoA <-> H2O + Trans-Oct-2-enoyl-CoA  (cytosol)
   Genes: WP_035794127.1 or WP_035794348.1 or WP_035795142.1

7. Acyl-CoA dehydrogenase (dodecanoyl-CoA) (ACOAD5f), EC 1.3.99.3
   Dodecanoyl-CoA (n-C12:0CoA) + FAD -> Trans-Dodec-2-enoyl-CoA + FADH2  (cytosol)
   Genes: WP_035795954.1 or WP_035799038.1 or WP_035801092.1 or WP_035805064.1 or WP_035805067.1 or WP_035805234.1 or WP_051967517.1

8. 3-hydroxyacyl-CoA dehydratase (3-hydroxydodecanoyl-CoA) (ECOAH5), EC 4.2.1.74
   (S)-3-Hydroxydodecanoyl-CoA <-> Trans-Dodec-2-enoyl-CoA + H2O  (cytosol)
   Genes: WP_035794127.1 or WP_035794348.1 or WP_035795142.1

9. Acyl-CoA dehydrogenase (tetradecanoyl-CoA) (ACOAD6f), EC 1.3.99.3
   FAD + Tetradecanoyl-CoA (n-C14:0CoA) <-> FADH2 + Trans-Tetradec-2-enoyl-CoA  (cytosol)
   Genes: WP_035795954.1 or WP_035799038.1 or WP_035801092.1 or WP_035805064.1 or WP_035805067.1 or WP_035805234.1 or WP_051967517.1

10. 3-cis-2-trans-enoyl-CoA isomerase (CTECOAI6), EC 5.3.3.8
   Tetradecenoyl-CoA (n-C14:1CoA) <-> Trans-Tetradec-2-enoyl-CoA  (cytosol)
   Genes: WP_035794348.1 or WP_035795142.1

11. 3-hydroxyacyl-CoA dehydratase (3-hydroxytetradecanoyl-CoA) (ECOAH6), EC 4.2.1.74
   (S)-3-Hydroxytetradecanoyl-CoA <-> H2O + Trans-Tetradec-2-enoyl-CoA  (cytosol)
   Genes: WP_035794127.1 or WP_035794348.1 or WP_035795142.1

12. Acyl-CoA dehydrogenase (octadecanoyl-CoA) (ACOAD8f)
   FAD + Stearoyl-CoA (n-C18:0CoA) <-> FADH2 + Trans-Octadec-2-enoyl-CoA  (cytosol)
   Genes: WP_035795954.1 or WP_035799038.1 or WP_035801092.1 or WP_035805064.1 or WP_035805067.1 or WP_035805234.1 or WP_051967517.1

13. 3-cis-2-trans-enoyl-CoA isomerase (CTECOAI8), EC 5.3.3.8
   Octadecenoyl-CoA (n-C18:1CoA) <-> Trans-Octadec-2-enoyl-CoA  (cytosol)
   Genes: WP_035794348.1 or WP_035795142.1

14. 3-hydroxyacyl-CoA dehydratase (3-hydroxyoctadecanoyl-CoA) (ECOAH8), EC 4.2.1.134
   (S)-3-Hydroxyoctadecanoyl-CoA <-> H2O + Trans-Octadec-2-enoyl-CoA  (cytosol)
   Genes: WP_035794127.1 or WP_035794348.1 or WP_035795142.1 or WP_035800600.1

15. 3-cis-2-trans-enoyl-CoA isomerase (CTECOAI7), EC 5.3.3.8
   Hexadecenoyl-CoA (n-C16:1CoA) <-> Trans-Hexadec-2-enoyl-CoA  (cytosol)
   Genes: WP_035794348.1 or WP_035795142.1

16. Acyl-CoA dehydrogenase (hexadecanoyl-CoA) (ACOAD7f), EC 1.3.99.3
   FAD + Palmitoyl-CoA (n-C16:0CoA) <-> FADH2 + Trans-Hexadec-2-enoyl-CoA  (cytosol)
   Genes: WP_035795954.1 or WP_035799038.1 or WP_035801092.1 or WP_035805064.1 or WP_035805067.1 or WP_035805234.1 or WP_051967517.1

17. 3-hydroxyacyl-CoA dehydratase (3-hydroxyhexadecanoyl-CoA) (ECOAH7), EC 4.2.1.74
   (S)-3-Hydroxyhexadecanoyl-CoA <-> H2O + Trans-Hexadec-2-enoyl-CoA  (cytosol)
   Genes: WP_035794127.1 or WP_035794348.1 or WP_035795142.1

18. Acetyl-CoA C-acetyltransferase (ACACT1r), EC 2.3.1.9
   2 Acetyl-CoA <-> Acetoacetyl-CoA + CoA  (cytosol)
   Genes: WP_035794128.1 or WP_035795957.1 or WP_035797910.1 or WP_035798406.1

19. 3-hydroxyacyl-CoA dehydrogenase (acetoacetyl-CoA) (HACD1), EC 1.1.1.35
   Acetoacetyl-CoA + H+ + NADH <-> (S)-3-Hydroxybutanoyl-CoA + NAD+  (cytosol)
   Genes: WP_035794127.1 or WP_035797931.1

20. 3-hydroxyacyl-CoA dehydrogenase (acetoacetyl-CoA) (HACD1i), EC 1.1.1.35
   (S)-3-Hydroxybutanoyl-CoA + NAD+ -> Acetoacetyl-CoA + H+ + NADH  (cytosol)
   Genes: WP_035794127.1

21. Acetyl-CoA C-acyltransferase (butanoyl-CoA) (r) (ACACT2r), EC 2.3.1.9
   Acetyl-CoA + Butanoyl-CoA <-> 3-Oxohexanoyl-CoA + CoA  (cytosol)
   Genes: WP_035794128.1 or WP_035798406.1

22. 3-hydroxyacyl-CoA dehydrogenase (3-oxohexanoyl-CoA) (HACD2), EC 1.1.1.35
   3-Oxohexanoyl-CoA + H+ + NADH <-> (S)-3-Hydroxyhexanoyl-CoA + NAD+  (cytosol)
   Genes: WP_035794127.1 or WP_035797931.1

23. 3-hydroxyacyl-CoA dehydrogenase (3-oxohexanoyl-CoA) (HACD2i), EC 1.1.1.35
   (S)-3-Hydroxyhexanoyl-CoA + NAD+ -> 3-Oxohexanoyl-CoA + H+ + NADH  (cytosol)
   Genes: WP_035794127.1

24. Acetyl-CoA C-acyltransferase (hexanoyl-CoA) (r) (ACACT3r), EC 2.3.1.9
   Acetyl-CoA + Hexanoyl-CoA (n-C6:0CoA) <-> 3-Oxooctanoyl-CoA + CoA  (cytosol)
   Genes: WP_035794128.1 or WP_035798406.1

25. 3-hydroxyacyl-CoA dehydrogenase (3-oxooctanoyl-CoA) (HACD3), EC 1.1.1.35
   3-Oxooctanoyl-CoA + H+ + NADH <-> (S)-3-Hydroxyoctanoyl-CoA + NAD+  (cytosol)
   Genes: WP_035794127.1 or WP_035797931.1

26. 3-hydroxyacyl-CoA dehydrogenase (3-oxooctanoyl-CoA) (HACD3i), EC 1.1.1.35
   (S)-3-Hydroxyoctanoyl-CoA + NAD+ -> 3-Oxooctanoyl-CoA + H+ + NADH  (cytosol)
   Genes: WP_035794127.1

27. Acetyl-CoA C-acyltransferase (octanoyl-CoA) (r) (ACACT4r), EC 2.3.1.9
   Acetyl-CoA + Octanoyl-CoA (n-C8:0CoA) <-> 3-Oxodecanoyl-CoA + CoA  (cytosol)
   Genes: WP_035794128.1 or WP_035798406.1

28. 3-hydroxyacyl-CoA dehydrogenase (3-oxodecanoyl-CoA) (HACD4), EC 1.1.1.35
   3-Oxodecanoyl-CoA + H+ + NADH <-> (S)-3-Hydroxydecanoyl-CoA + NAD+  (cytosol)
   Genes: WP_035794127.1 or WP_035797931.1

29. 3-hydroxyacyl-CoA dehydratase (3-hydroxydecanoyl-CoA) (ECOAH4), EC 4.2.1.74
   (S)-3-Hydroxydecanoyl-CoA <-> Trans-Dec-2-enoyl-CoA + H2O  (cytosol)
   Genes: WP_035794127.1 or WP_035794348.1 or WP_035795142.1

30. Acyl-CoA dehydrogenase (decanoyl-CoA) (ACOAD4f), EC 1.3.99.3
   Decanoyl-CoA (n-C10:0CoA) + FAD <-> Trans-Dec-2-enoyl-CoA + FADH2  (cytosol)
   Genes: WP_035795954.1 or WP_035799038.1 or WP_035801092.1 or WP_035805064.1 or WP_035805067.1 or WP_035805234.1 or WP_051967517.1

31. 3-hydroxyacyl-CoA dehydrogenase (3-oxodecanoyl-CoA) (HACD4i), EC 1.1.1.35
   (S)-3-Hydroxydecanoyl-CoA + NAD+ -> 3-Oxodecanoyl-CoA + H+ + NADH  (cytosol)
   Genes: WP_035794127.1

32. Acetyl-CoA C-acyltransferase (decanoyl-CoA) (r) (ACACT5r), EC 2.3.1.9
   3-Oxododecanoyl-CoA + CoA -> Acetyl-CoA + Decanoyl-CoA (n-C10:0CoA)  (cytosol)
   Genes: WP_035794128.1

33. Acetyl-CoA C-acyltransferase (dodecanoyl-CoA) (r) (ACACT6r), EC 2.3.1.9
   Acetyl-CoA + Dodecanoyl-CoA (n-C12:0CoA) <-> 3-Oxotetradecanoyl-CoA + CoA  (cytosol)
   Genes: WP_035794128.1

34. 3-hydroxyacyl-CoA dehydrogenase (3-oxotetradecanoyl-CoA) (HACD6), EC 1.1.1.35
   3-Oxotetradecanoyl-CoA + H+ + NADH <-> (S)-3-Hydroxytetradecanoyl-CoA + NAD+  (cytosol)
   Genes: WP_035794127.1 or WP_035797931.1

35. 3-hydroxyacyl-CoA dehydrogenase (3-oxotetradecanoyl-CoA) (HACD6i), EC 1.1.1.35
   (S)-3-Hydroxytetradecanoyl-CoA + NAD+ -> 3-Oxotetradecanoyl-CoA + H+ + NADH  (cytosol)
   Genes: WP_035794127.1

36. Acetyl-CoA C-acyltransferase (tetradecanoyl-CoA) (r) (ACACT7r), EC 2.3.1.9
   Acetyl-CoA + Tetradecanoyl-CoA (n-C14:0CoA) <-> 3-Oxohexadecanoyl-CoA + CoA  (cytosol)
   Genes: WP_035794128.1 or WP_035798406.1

37. 3-hydroxyacyl-CoA dehydrogenase (3-oxohexadecanoyl-CoA) (HACD7), EC 1.1.1.35
   3-Oxohexadecanoyl-CoA + H+ + NADH <-> (S)-3-Hydroxyhexadecanoyl-CoA + NAD+  (cytosol)
   Genes: WP_035794127.1 or WP_035797931.1

38. 3-hydroxyacyl-CoA dehydrogenase (3-oxohexadecanoyl-CoA) (HACD7i), EC 1.1.1.35
   (S)-3-Hydroxyhexadecanoyl-CoA + NAD+ -> 3-Oxohexadecanoyl-CoA + H+ + NADH  (cytosol)
   Genes: WP_035794127.1

39. Acetyl-CoA acyltransferase (hexadecanoyl-CoA), (r) (ACACT8r)
   3-Oxooctadecanoyl-CoA + CoA <-> Acetyl-CoA + Palmitoyl-CoA (n-C16:0CoA)  (cytosol)
   Genes: WP_035794128.1

40. Acetyl-CoA carboxylase (ACCOAC), EC 6.4.1.2
   Acetyl-CoA + ATP + Bicarbonate -> ADP + H+ + Malonyl-CoA + Phosphate  (cytosol)
   Genes: WP_035801050.1 and WP_083974585.1

41. Malonyl-CoA-ACP transacylase (MCOATA), EC 2.3.1.86
   Acyl carrier protein + Malonyl-CoA <-> CoA + Malonyl-[acyl-carrier protein]  (cytosol)
   Genes: WP_035796838.1 or WP_035803108.1 or WP_035806016.1 or (WP_035794599.1 and WP_035800780.1) or (WP_035796838.1 and WP_035800021.1)

42. Beta-ketoacyl-ACP synthase (KAS14), EC 2.3.1.86
   Acetyl-ACP + H+ + Malonyl-[acyl-carrier protein] -> Acyl carrier protein + Acetoacetyl-ACP + CO2  (cytosol)
   Genes: WP_035791737.1 or WP_035795327.1 or WP_035800593.1 or WP_035806022.1 or WP_051967271.1 or WP_063772096.1 or (WP_035791737.1 and WP_035806022.1)

43. Acetyl-CoA ACP transacylase (ACOATA), EC 2.3.1.86
   Acyl carrier protein + Acetyl-CoA <-> Acetyl-ACP + CoA  (cytosol)
   Genes: WP_035791737.1 or WP_035800593.1 or WP_035804645.1 or WP_035806022.1 or WP_051967271.1 or WP_063772096.1 or (WP_035791737.1 and WP_035800021.1) or (WP_035794599.1 and WP_035800780.1) or (WP_035799000.1 and WP_035800021.1) or (WP_035800021.1 and WP_051966062.1)

44. Beta-ketoacyl-ACP synthase (2) (KAS15), EC 2.3.1.180
   Acetyl-CoA + H+ + Malonyl-[acyl-carrier protein] -> Acetoacetyl-ACP + CO2 + CoA  (cytosol)
   Genes: WP_035791737.1 or WP_035799000.1 or WP_035800593.1 or WP_035804645.1 or WP_035806022.1 or WP_051966062.1 or WP_063772096.1 or (WP_035791737.1 and WP_035806022.1)

45. 3-hydroxy-myristoyl-ACP synthesis (KAS16)
   Dodecanoyl-ACP (n-C12:0ACP) + 2 H+ + Malonyl-[acyl-carrier protein] + NADPH -> (R)-3-Hydroxytetradecanoyl-[acyl-carrier protein] + Acyl carrier protein + CO2 + NADP+  (cytosol)
   Genes: (WP_035800012.1 and WP_035806022.1) or (WP_035791737.1 and WP_035799600.1 and WP_035806022.1) or (WP_035791737.1 and WP_035800012.1 and WP_035806022.1) or (WP_035791737.1 and WP_035805073.1 and WP_035806022.1)

46. Malonyl-ACP decarboxylase (MACPD), EC 4.1.1.87
   H+ + Malonyl-[acyl-carrier protein] -> Acetyl-ACP + CO2  (cytosol)
   Genes: WP_035791737.1 or WP_035800593.1 or WP_035806022.1 or WP_063772096.1

47. 3-hydroxyacyl-CoA dehydrogenase (3-oxododecanoyl-CoA) (HACD5), EC 1.1.1.35
   3-Oxododecanoyl-CoA + H+ + NADH <-> (S)-3-Hydroxydodecanoyl-CoA + NAD+  (cytosol)
   Genes: WP_035794127.1 or WP_035797931.1

48. 3-hydroxyacyl-CoA dehydrogenase (3-oxododecanoyl-CoA) (HACD5i), EC 1.1.1.35
   (S)-3-Hydroxydodecanoyl-CoA + NAD+ -> 3-Oxododecanoyl-CoA + H+ + NADH  (cytosol)
   Genes: WP_035794127.1

49. 3-hydroxyacyl-CoA dehydrogenase (3-oxooctadecanoyl-CoA), peroxisomal (HACD8), EC 1.1.1.35
   3-Oxooctadecanoyl-CoA + H+ + NADH <-> (S)-3-Hydroxyoctadecanoyl-CoA + NAD+  (cytosol)
   Genes: WP_035794127.1 or WP_035797931.1

50. 3-hydroxyacyl-CoA dehydrogenase (3-oxooctadecanoyl-CoA) (HACD8i), EC 1.1.1.35
   (S)-3-Hydroxyoctadecanoyl-CoA + NAD+ -> 3-Oxooctadecanoyl-CoA + H+ + NADH  (cytosol)
   Genes: WP_035794127.1

Genes: WP_035794128.1, WP_035795957.1, WP_035797910.1, WP_035798406.1, WP_035801050.1, WP_083974585.1, WP_035795954.1, WP_035799038.1, WP_035801092.1, WP_035805064.1, WP_035805067.1, WP_035805234.1, WP_051967517.1, WP_035791737.1, WP_035800593.1, WP_035804645.1, WP_035806022.1, WP_051967271.1, WP_063772096.1, WP_035800021.1, WP_035794599.1, WP_035800780.1, WP_035799000.1, WP_051966062.1, WP_035794348.1, WP_035795142.1, WP_035794127.1, WP_035800600.1, WP_035797931.1, WP_035795327.1, WP_035800012.1, WP_035799600.1, WP_035805073.1, WP_035796838.1, WP_035803108.1, WP_035806016.1